Organism: Bacteroides reticulotermitis JCM 10512. Proteins placed by automatic annotation (unreviewed entries).

Sub-pathway: GMP from XMP (L-Gln route)
Step 1 of 1: GMP synthase (glutamine-hydrolyzing) (EC 6.3.5.2). Genes: guaA (JCM10512_606, W4UPI0)
  XMP + L-glutamine + ATP + H2O = GMP + L-glutamate + AMP + diphosphate + 2 H(+) [RHEA:11680]

Pathway: GMP biosynthesis (purine metabolism) in Bacteroides reticulotermitis JCM 10512.
